# Photosynthesis > photorespiration > glycolate oxidase

Organism: Malus domestica
Source: MapMan bin assignment (PLAZA 5.0)

Genes assigned to this bin (4):
MD05G1209300 MD05G1281900 MD10G1195700 MD10G1260600

Identifier: 1.3.2
Parent bin: Photosynthesis > photorespiration
